Leukotriene B4 biosynthesis in Leptosomus discolor

Class: Lipid metabolism. Proteins placed by automatic annotation (unreviewed entries).

Member: leukotriene-A4 hydrolase (EC 3.3.2.6). Genes: N330_00686 (A0A091R2K1)
  leukotriene A4 + H2O = leukotriene B4 [RHEA:22324]
